Ethylene biosynthesis and signaling

Organism: Oryza brachyantha
Source: Plant Reactome R-OBR-5225808

Inferred computationally, by protein orthology, from the curated rice pathway; names of forms and residue numbers follow that pathway's proteins.

Parent pathway: Hormone signaling, transport, and metabolism
Sub-pathways:
- Ethylene biosynthesis from methionine
- Ethylene mediated signaling

Genes (sub-pathways included) (10): LOC102701486, LOC102706500, LOC102709077, LOC102709919, OB01G22020, OB01G23310, OB03G39800, OB04G12080, OB05G15710, OB05G20110